GLYCOSIDE_HYDROLASES_GH95
Gossypium arboreum, PlantGSEA

GH95 Glycoside Hydrolases

Genes (2):
Cotton_A_10738, Cotton_A_10739
